Organism: Hwanghaeella grinnelliae. Proteins placed by automatic annotation (unreviewed entries).

Member: ribonucleoside-diphosphate reductase (EC 1.17.4.1). Genes: EOI86_21950 (A0A3S2VN54), EOI86_21945 (A0A437QGX6)
  a 2'-deoxyribonucleoside 5'-diphosphate + [thioredoxin]-disulfide + H2O = a ribonucleoside 5'-diphosphate + [thioredoxin]-dithiol [RHEA:23252]

Pathway: DNA replication (genetic information processing) in Hwanghaeella grinnelliae.
